Pathway: Arginine biosynthesis - Rhizorhabdus dicambivorans
KEGG pathway rdi00220
Organism: Rhizorhabdus dicambivorans (Prokaryotes > Bacteria > Alphaproteobacteria > Rhizorhabdus)
The steps and any description are KEGG's general ones. This genome's genes are matched to them by orthology.
Class: Metabolism > Amino acid metabolism

Ornithine biosynthesis, glutamate => ornithine (module M00028, complete in this genome)
1) L-Glutamate => N-Acetyl-L-glutamate. Acetyl-CoA + L-Glutamate <=> CoA + N-Acetyl-L-glutamate (R00259, EC 2.3.1.1). Catalysed by glutamate N-acetyltransferase / amino-acid N-acetyltransferase: CMV14_02540.
2) N-Acetyl-L-glutamate => N-Acetyl-L-glutamate 5-phosphate. ATP + N-Acetyl-L-glutamate <=> ADP + N-Acetyl-L-glutamate 5-phosphate (R02649, EC 2.7.2.8). Catalysed by acetylglutamate kinase: argB (CMV14_02250).
3) N-Acetyl-L-glutamate 5-phosphate => N-Acetyl-L-glutamate 5-semialdehyde. N-Acetyl-L-glutamate 5-semialdehyde + Orthophosphate + NADP+ <=> N-Acetyl-L-glutamate 5-phosphate + NADPH + H+ (R03443, EC 1.2.1.38). Catalysed by N-acetyl-gamma-glutamyl-phosphate reductase: argC (CMV14_11475).
4) N-Acetyl-L-glutamate 5-semialdehyde => N-Acetylornithine. N-Acetylornithine + 2-Oxoglutarate <=> N-Acetyl-L-glutamate 5-semialdehyde + L-Glutamate (R02283, EC 2.6.1.11). Catalysed by acetylornithine/N-succinyldiaminopimelate aminotransferase: CMV14_07705.
5) N-Acetylornithine <=> L-Ornithine. N-Acetylornithine + L-Glutamate <=> L-Ornithine + N-Acetyl-L-glutamate (R02282, EC 2.3.1.35). Catalysed by glutamate N-acetyltransferase / amino-acid N-acetyltransferase: CMV14_02540.

Arginine biosynthesis, ornithine => arginine (module M00844, complete in this genome)
1) Carbamoyl phosphate + L-Ornithine => L-Citrulline. Carbamoyl phosphate + L-Ornithine <=> Orthophosphate + L-Citrulline (R01398, EC 2.1.3.3). Catalysed by ornithine carbamoyltransferase: argF (CMV14_07710).
2) L-Citrulline + L-Aspartate => N-(L-Arginino)succinate. ATP + L-Citrulline + L-Aspartate <=> AMP + Diphosphate + N-(L-Arginino)succinate (R01954, EC 6.3.4.5). Catalysed by argininosuccinate synthase: CMV14_02000.
3) N-(L-Arginino)succinate => L-Arginine + Fumarate. N-(L-Arginino)succinate <=> Fumarate + L-Arginine (R01086, EC 4.3.2.1). Catalysed by argininosuccinate lyase: argH (CMV14_01900).

Ornithine-ammonia cycle (module M00978, partly present)
1) Ammonia => L-Glutamine. ATP + L-Glutamate + Ammonia <=> ADP + Orthophosphate + L-Glutamine (R00253, EC 6.3.1.2). Catalysed by glutamine synthetase: glnA (CMV14_10810).
2) L-Glutamine => Carbamoyl phosphate. 2 ATP + L-Glutamine + HCO3- + H2O <=> 2 ADP + Orthophosphate + L-Glutamate + Carbamoyl phosphate (R00575, EC 6.3.5.5). Catalysed by carbamoyl-phosphate synthase large subunit: CMV14_13555; carbamoyl-phosphate synthase small subunit: CMV14_13565.
3) Carbamoyl phosphate => L-Citrulline. Reaction R01398 (argF), as in step 1 of module M00844.
4) L-Citrulline => N-(L-Arginino)succinate. Reaction R01954 (CMV14_02000), as in step 2 of module M00844.
5) N-(L-Arginino)succinate => L-Arginine. Reaction R01086 (argH), as in step 3 of module M00844.
6) L-Arginine => CO2 + Ammonia. Reaction R13308. No gene is listed for this step.

Further reactions
  L-Glutamate <=> Ammonia. L-Glutamate + NAD+ + H2O <=> 2-Oxoglutarate + Ammonia + NADH + H+ (R00243, EC 1.4.1.2). Catalysed by glutamate dehydrogenase: CMV14_15390.
  L-Glutamate <=> Ammonia. L-Glutamate + NADP+ + H2O <=> 2-Oxoglutarate + Ammonia + NADPH + H+ (R00248, EC 1.4.1.4). Catalysed by glutamate dehydrogenase (NADP+): CMV14_08090.
  L-Glutamine => Ammonia. L-Glutamine + H2O <=> L-Glutamate + Ammonia (R00256, EC 3.5.1.2, 6.3.5.5). Catalysed by glutaminase: CMV14_02030; carbamoyl-phosphate synthase large subunit: CMV14_13555; carbamoyl-phosphate synthase small subunit: CMV14_13565; phosphoribosylformylglycinamidine synthase subunit PurQ / glutaminase: CMV14_13615.
  2-Oxoglutarate => L-Glutamate. L-Aspartate + 2-Oxoglutarate <=> Oxaloacetate + L-Glutamate (R00355, EC 2.6.1.1). Catalysed by aspartate aminotransferase: CMV14_20840, CMV14_21665.

Compounds on the reference map, across all species
CO2; Ammonia; L-Glutamate; 2-Oxoglutarate; L-Aspartate; L-Arginine; L-Glutamine; L-Ornithine; Urea; Fumarate; Carbamoyl phosphate; L-Citrulline; N-Acetylornithine; N-Acetyl-L-glutamate; Urea-1-carboxylate; N-Acetyl-L-glutamate 5-semialdehyde; N-(L-Arginino)succinate; N-Acetyl-L-glutamate 5-phosphate; N-Acetyl-L-citrulline; LysW-L-glutamate; LysW-L-glutamyl 5-phosphate; LysW-L-glutamate 5-semialdehyde; LysW-L-ornithine

Modules complete in this genome
  Ornithine biosynthesis, glutamate => ornithine (M00028)
  Arginine biosynthesis, ornithine => arginine (M00844)

Related pathways
  Citrate cycle (TCA cycle); Pyrimidine metabolism; Alanine, aspartate and glutamate metabolism; Arginine and proline metabolism; D-Amino acid metabolism; Nitrogen metabolism
